Folate Metabolism in Gracilibacillus kekensis CGMCC 1 10681
Subsystem of EMBL GEMs Gracilibacillus kekensis CGMCC 1 10681, a genome-scale metabolic model of Gracilibacillus kekensis CGMCC 1 10681. It holds 10 reactions and 8 genes.
The model file names no subsystems; reactions are grouped by the subsystem or pathway that their identifiers have in BiGG, VMH, KEGG or MetaCyc, so a group may be only a fragment of its pathway.

1. Alkaline phosphatase  Dihydroneopterin (AKP1), EC 3.1.3.1
   2-Amino-4-hydroxy-6-(erythro-1,2,3-trihydroxypropyl)dihydropteridine triphosphate + 3 H2O -> Dihydroneopterin + 2 H+ + 3 Phosphate  (cytosol)
   Genes: WP_073202498.1

2. Dihydrofolate reductase (DHFOR2)
   7,8-Dihydrofolate + NADP+ <-> NADPH + Folate  (cytosol)
   Genes: WP_073202062.1

3. Glycolaldehyde dehydrogenase (GCALDD), EC 1.2.1.21
   Glycolaldehyde + H2O + NAD+ -> Glycolate + 2 H+ + NADH  (cytosol)
   Genes: WP_073202444.1

4. 2-amino-4-hydroxy-6-hydroxymethyldihydropteridine diphosphokinase (HPPK)
   ATP + 2 Amino 4 hydroxy 6 hydroxymethyl 7 8 dihydropteridine -> AMP + H+ + 2 Amino 4 hydroxy 6 hydroxymethyl 7 8 dihydropteridine diphosphate  (cytosol)
   Genes: WP_073203365.1

5. Dihydropteroate synthase (FOLD3), EC 2.5.1.15
   4-Aminobenzoate + 2 Amino 4 hydroxy 6 hydroxymethyl 7 8 dihydropteridine diphosphate -> Dihydropteroate + Diphosphate  (cytosol)
   Genes: WP_073203367.1

6. Methylenetetrahydrofolate dehydrogenase (NADP) (MTHFD), EC 1.5.1.5
   5,10-Methylenetetrahydrofolate + NADP+ <-> 5,10-Methenyltetrahydrofolate + NADPH  (cytosol)
   Genes: WP_073201736.1

7. Methenyltetrahydrofolate cyclohydrolase (MTHFC), EC 3.5.4.9
   H2O + 5,10-Methenyltetrahydrofolate <-> 10-Formyltetrahydrofolate + H+  (cytosol)
   Genes: WP_073201736.1

8. Formyltetrahydrofolate deformylase (FTHFD), EC 3.5.1.10
   10-Formyltetrahydrofolate + H2O -> Formate + H+ + 5,6,7,8-Tetrahydrofolate  (cytosol)
   Genes: WP_073199961.1

9. Formate-tetrahydrofolate ligase (FTHFLi), EC 6.3.4.3
   ATP + Formate + 5,6,7,8-Tetrahydrofolate -> 10-Formyltetrahydrofolate + ADP + Phosphate  (cytosol)

10. 5 10 methylenetetrahydrofolatereductase  NADPH (MTHFR3), EC 1.5.1.20
   2 H+ + 5,10-Methylenetetrahydrofolate + NADPH -> 5-Methyltetrahydrofolate + NADP+  (cytosol)
   Genes: WP_073199806.1